One subsystem of EMBL GEMs Fortiea contorta PCC 7126, a genome-scale metabolic model of Fortiea contorta PCC 7126: 4 reactions and 3 genes.
The model file names no subsystems; reactions are grouped by the subsystem or pathway that their identifiers have in BiGG, VMH, KEGG or MetaCyc, so a group may be only a fragment of its pathway.

1. Glutamine synthetase, EC 6.3.1.2
   ATP + L-Glutamate + Ammonium → ADP + L-Glutamine + H+ + Phosphate  (cytosol)
   Genes: WP_017652031.1

2. Glutaminase, EC 6.3.5.5
   L-Glutamine + H2O → L-Glutamate + Ammonium  (cytosol)
   Genes: WP_017655532.1

3. Glutamate dehydrogenase  NAD, EC 1.4.1.4
   L-Glutamate + H2O + NAD+ → 2-Oxoglutarate + H+ + NADH + Ammonium  (cytosol)
   Genes: WP_026100159.1

4. Glutamate dehydrogenase (NADP), EC 1.4.1.4
   L-Glutamate + H2O + NADP+ ⇌ 2-Oxoglutarate + H+ + NADPH + Ammonium  (cytosol)
   Genes: WP_026100159.1

Genes: WP_017652031.1, WP_026100159.1, WP_017655532.1

Subsystem: Glutamate metabolism